Phytohormone action > brassinosteroid > perception and signal transduction > receptor complex > signalling protein kinase (BSK)
Zostera marina, MapMan bin assignment (PLAZA 5.0)

Identifier: 11.3.2.1.4
Parent bin: Phytohormone action > brassinosteroid > perception and signal transduction > receptor complex

Genes assigned to this bin (6):
- Zosma01g02390
- Zosma01g10900
- Zosma01g41040
- Zosma04g23150
- Zosma05g31900
- Zosma06g29160
